Pentose phosphate pathway in Spirosoma rigui KCTC 12531
Subsystem of EMBL GEMs Spirosoma rigui KCTC 12531, a genome-scale metabolic model of Spirosoma rigui KCTC 12531. It holds 11 reactions and 14 genes.
The model file names no subsystems; reactions are grouped by the subsystem or pathway that their identifiers have in BiGG, VMH, KEGG or MetaCyc, so a group may be only a fragment of its pathway.

1. Glucose 6-phosphate dehydrogenase (G6PDH2r), EC 1.1.1.49
   D-Glucose 6-phosphate + NADP+ ⇌ 6-phospho-D-glucono-1,5-lactone + H+ + NADPH  (cytosol)
   Genes: zwf [WP_080239377_1]

2. 6-phosphogluconolactonase (PGL), EC 3.1.1.31
   6-phospho-D-glucono-1,5-lactone + H2O → 6-Phospho-D-gluconate + H+  (cytosol)
   Genes: B5M14_RS02780 [WP_080237276_1] or pgl [WP_080239379_1]

3. 6-phosphogluconate dehydratase (EDD), EC 4.2.1.12
   6-Phospho-D-gluconate → 2-Dehydro-3-deoxy-D-gluconate 6-phosphate + H2O  (cytosol)
   Genes: B5M14_RS15725 [WP_080239826_1]

4. 2-dehydro-3-deoxy-phosphogluconate aldolase (EDA), EC 4.1.2.55
   2-Dehydro-3-deoxy-D-gluconate 6-phosphate → Glyceraldehyde 3-phosphate + Pyruvate  (cytosol)
   Genes: B5M14_RS21310 [WP_080240916_1]

5. Transaldolase (TALA), EC 2.2.1.2
   Glyceraldehyde 3-phosphate + Sedoheptulose 7-phosphate ⇌ D-Erythrose 4-phosphate + D-Fructose 6-phosphate  (cytosol)
   Genes: fsa [WP_080238860_1]

6. Sedoheptulose 1,7-bisphosphate D-glyceraldehyde-3-phosphate-lyase (FBA3), EC 4.1.2.13
   Sedoheptulose 1,7-bisphosphate ⇌ Dihydroxyacetone phosphate + D-Erythrose 4-phosphate  (cytosol)
   Genes: fbaA [WP_080238920_1]

7. Transketolase (TKT2), EC 2.2.1.1
   D-Erythrose 4-phosphate + D-Xylulose 5-phosphate ⇌ D-Fructose 6-phosphate + Glyceraldehyde 3-phosphate  (cytosol)
   Genes: (B5M14_RS14715 [WP_080239647_1] and B5M14_RS14705 [WP_080241668_1]) or (B5M14_RS21015 [WP_080240827_1] and B5M14_RS21020 [WP_080240829_1])

8. Transketolase (TKT1), EC 2.2.1.1
   Alpha-D-Ribose 5-phosphate + D-Xylulose 5-phosphate ⇌ Glyceraldehyde 3-phosphate + Sedoheptulose 7-phosphate  (cytosol)
   Genes: (B5M14_RS14715 [WP_080239647_1] and B5M14_RS14705 [WP_080241668_1]) or (B5M14_RS21015 [WP_080240827_1] and B5M14_RS21020 [WP_080240829_1])

9. Phosphofructokinase (s7p) (PFK_3), EC 2.7.1.11
   ATP + Sedoheptulose 7-phosphate → ADP + H+ + Sedoheptulose 1,7-bisphosphate  (cytosol)
   Genes: pfkA [WP_080238567_1]

10. Ribose-5-phosphate isomerase (RPI), EC 5.3.1.6
   Alpha-D-Ribose 5-phosphate ⇌ D-Ribulose 5-phosphate  (cytosol)
   Genes: rpiB [WP_080239376_1]

11. Ribulose 5-phosphate 3-epimerase (RPE), EC 5.1.3.1
   D-Ribulose 5-phosphate ⇌ D-Xylulose 5-phosphate  (cytosol)
   Genes: rpe [WP_080239651_1]